Organism: Oceanibacterium hippocampi. Proteins placed by automatic annotation (unreviewed entries).

Sub-pathway: thiamine phosphate from 4-amino-2-methyl-5-diphosphomethylpyrimidine and 4-methyl-5-(2-phosphoethyl)-thiazole
Step 1 of 1: thiamine phosphate synthase (EC 2.5.1.3). Genes: thiE_2 (OCH7691_03610, A0A1Y5TXX7)
  4-methyl-5-(2-phosphooxyethyl)-thiazole + 4-amino-2-methyl-5-(diphosphooxymethyl)pyrimidine + H(+) = thiamine phosphate + diphosphate [RHEA:22328]
  2-(2-carboxy-4-methylthiazol-5-yl)ethyl phosphate + 4-amino-2-methyl-5-(diphosphooxymethyl)pyrimidine + 2 H(+) = thiamine phosphate + CO2 + diphosphate [RHEA:47848]
  2-[(2R,5Z)-2-carboxy-4-methylthiazol-5(2H)-ylidene]ethyl phosphate + 4-amino-2-methyl-5-(diphosphooxymethyl)pyrimidine + 2 H(+) = thiamine phosphate + CO2 + diphosphate [RHEA:47844]

Sub-pathway: thiamine diphosphate from thiamine phosphate
Step 1 of 1: thiamine-phosphate kinase (EC 2.7.4.16). Genes: thiL (OCH7691_01917, A0A1Y5SNR3)
  thiamine phosphate + ATP = thiamine diphosphate + ADP [RHEA:15913]

Not placed at a step:
Member: thiazole synthase (EC 2.8.1.10). Genes: thiG (OCH7691_02128, A0A1Y5SVB6)
  [ThiS sulfur-carrier protein]-C-terminal-Gly-aminoethanethioate + 2-iminoacetate + 1-deoxy-D-xylulose 5-phosphate = [ThiS sulfur-carrier protein]-C-terminal Gly-Gly + 2-[(2R,5Z)-2-carboxy-4-methylthiazol-5(2H)-ylidene]ethyl phosphate + 2 H2O + H(+) [RHEA:26297]
Member: aminopyrimidine aminohydrolase (EC 3.5.99.2). Genes: tenA (OCH7691_02164, A0A1Y5SWK7)
  4-amino-5-aminomethyl-2-methylpyrimidine + H2O = 4-amino-5-hydroxymethyl-2-methylpyrimidine + NH4(+) [RHEA:31799]
  thiamine + H2O = 5-(2-hydroxyethyl)-4-methylthiazole + 4-amino-5-hydroxymethyl-2-methylpyrimidine + H(+) [RHEA:17509]
Other members. Genes: thiD (OCH7691_03584, A0A1Y5U0Q1)

Pathway: thiamine diphosphate biosynthesis (cofactor biosynthesis) in Oceanibacterium hippocampi.
